4 hydroxyphenylacetate catabolism in Thermobifida cellulosilytica TB100
Subsystem of EMBL GEMs Thermobifida cellulosilytica TB100, a genome-scale metabolic model of Thermobifida cellulosilytica TB100. It holds 7 reactions and 2 genes.
The model file names no subsystems; reactions are grouped by the subsystem or pathway that their identifiers have in BiGG, VMH, KEGG or MetaCyc, so a group may be only a fragment of its pathway.

reaction | equation | compartment | EC | gene rule | PMID
4 hydroxyphenylacetate 3 monooxygenase FADH2 | Flavin adenine dinucleotide reduced + O2 + 4-Hydroxyphenylacetate -> Flavin adenine dinucleotide oxidized + H2O + 3-4-Dihydroxyphenylacetate | cytosol | 1.14.14.9 | WP_068758211.1 | -
3 4 dihydroxyphenylacetate 2 3 dioxygenase | O2 + 3-4-Dihydroxyphenylacetate -> H+ + 2-Hydroxy-5-carboxymethylmuconate-Semialdehyde | cytosol | 1.13.11.15 | - | -
5 carboxymethyl 2 hydroxymuconate delta isomerase | 5-Carboxymethyl-2-hydroxymuconate -> 5-Carboxy-2-oxohept-3-enedioate | cytosol | 5.3.3.10 | - | -
5 carboxy 2 oxohept 3 enedioate decarboxylation | H+ + 5-Carboxy-2-oxohept-3-enedioate -> CO2 + 2-Hydroxyhepta-2-4-dienedioate | cytosol | - | WP_068753217.1 | -
2hh24dd hydratase | H2O + 2-Hydroxyhepta-2-4-dienedioate -> 4-Hydroxy-2-ketopimelate | cytosol | - | - | -
4h2kpi Lyase | 4-Hydroxy-2-ketopimelate -> Pyruvate + Succinic semialdehyde | cytosol | 4.1.2.52 | - | -
4 hydroxyphenylacetate 3 monooxygenase nadh | H+ + Nicotinamide adenine dinucleotide - reduced + O2 + 4-Hydroxyphenylacetate -> H2O + Nicotinamide adenine dinucleotide + 3-4-Dihydroxyphenylacetate | cytosol | 1.14.14.9 | WP_068758211.1 | -